# Cytoskeleton in muscle cells - Trichosporon asahii var. asahii
KEGG pathway tasa04820
Organism: Trichosporon asahii var. asahii (Eukaryotes > Fungi > Basidiomycetes > Tremellomycetes)
Derived from the reference map by orthology, which does not show that the pathway is active here.
Class: Cellular Processes > Cell motility

Genes:
A1Q1_02917: sodium-potassium ATPase [K01539; EC 7.2.2.13]
A1Q1_05428: nonmuscle myosin heavy chain b [K10352]
A1Q1_08238: F-actin capping [K10364]
A1Q1_07011: f-actin capping protein beta subunit [K10365]
A1Q1_02686: phosphopyruvate hydratase [K01689; EC 4.2.1.11]
A1Q1_00494: AMP deaminase [K01490; EC 3.5.4.6]
